Organism: Brachypodium distachyon
Source: MapMan bin assignment (PLAZA 5.0)

Component (1):
LOC100825025

MapMan bin: External stimuli response > pathogen > pattern-triggered immunity (PTI) network > fungal elicitor response > CERK1-LYK5 chitin receptor complex
Identifier: 26.9.1.2.1
Parent bin: External stimuli response > pathogen > pattern-triggered immunity (PTI) network > fungal elicitor response
Child terms with annotated genes: External stimuli response > pathogen > pattern-triggered immunity (PTI) network > fungal elicitor response > CERK1-LYK5 chitin receptor complex > component CERK1 (1)
